IMP biosynthesis via de novo pathway in Helicobacter pylori G27

Class: Purine metabolism. Proteins placed by automatic annotation (unreviewed entries).

Sub-pathway: 5-amino-1-(5-phospho-D-ribosyl)imidazole-4-carboxamide from 5-amino-1-(5-phospho-D-ribosyl)imidazole-4-carboxylate
Step 2 of 2: adenylosuccinate lyase (EC 4.3.2.2). Genes: HPG27_1054 (B5Z8A8)
  (2S)-2-[5-amino-1-(5-phospho-beta-D-ribosyl)imidazole-4-carboxamido]succinate = 5-amino-1-(5-phospho-beta-D-ribosyl)imidazole-4-carboxamide + fumarate [RHEA:23920]
  N(6)-(1,2-dicarboxyethyl)-AMP = fumarate + AMP [RHEA:16853]

Sub-pathway: N(1)-(5-phospho-D-ribosyl)glycinamide from 5-phospho-alpha-D-ribose 1-diphosphate
Step 2 of 2: phosphoribosylamine--glycine ligase (EC 6.3.4.13). Genes: purD (HPG27_1163, B5Z8L4)
  5-phospho-beta-D-ribosylamine + glycine + ATP = N(1)-(5-phospho-beta-D-ribosyl)glycinamide + ADP + phosphate + H(+) [RHEA:17453]

Sub-pathway: formate from 10-formyl-5,6,7,8-tetrahydrofolate
Step 1 of 1: formyltetrahydrofolate deformylase (EC 3.5.1.10). Genes: purU (HPG27_1355, B5Z952)
  (6R)-10-formyltetrahydrofolate + H2O = (6S)-5,6,7,8-tetrahydrofolate + formate + H(+) [RHEA:19833]
